Phosphatidylglycerol biosynthesis in Weissella thailandensis

Class: Phospholipid metabolism. Proteins placed by automatic annotation (unreviewed entries).

Sub-pathway: phosphatidylglycerol from CDP-diacylglycerol
Step 1 of 2: CDP-diacylglycerol--glycerol-3-phosphate 1-phosphatidyltransferase (EC 2.7.8.5). Genes: FOL01_0695 (A0A1L6RAJ0)
  a CDP-1,2-diacyl-sn-glycerol + sn-glycerol 3-phosphate = a 1,2-diacyl-sn-glycero-3-phospho-(1'-sn-glycero-3'-phosphate) + CMP + H(+) [RHEA:12593]
